One subsystem of EMBL GEMs Bacillus oryziterrae ZYK, a genome-scale metabolic model of Bacillus oryziterrae ZYK: 77 reactions and 88 genes.
The model file names no subsystems; reactions are grouped by the subsystem or pathway that their identifiers have in BiGG, VMH, KEGG or MetaCyc, so a group may be only a fragment of its pathway.

reaction | equation | compartment | EC | gene rule | PMID
2 Phosphoglycolate transport inout via proton symport | H+ [extracellular space] + 2-Phosphoglycolate [extracellular space] <-> 2-Phosphoglycolate [cytosol] + H+ [cytosol] | several | - | - | -
L arabinitol transport via passive diffusion | L Arabinitol [extracellular space] <-> L Arabinitol [cytosol] | several | - | - | -
L-alanine transport via ABC system | ATP [cytosol] + H2O [cytosol] + L-Alanine [extracellular space] -> ADP [cytosol] + L-Alanine [cytosol] + H+ [cytosol] + Phosphate [cytosol] | several | - | WP_017756676.1 and WP_017756707.1 and WP_017756708.1 and WP_017756709.1 and WP_017756710.1 | -
L-arabinose transport via proton symport | L-Arabinose [extracellular space] + H+ [extracellular space] <-> L-Arabinose [cytosol] + H+ [cytosol] | several | - | WP_017753473.1 | -
L asparagine reversible transport via proton symport | L-Asparagine [extracellular space] + H+ [extracellular space] <-> L-Asparagine [cytosol] + H+ [cytosol] | several | - | WP_017754790.1 | -
L aspartate reversible transport via proton symport | L-Aspartate [extracellular space] + H+ [extracellular space] <-> L-Aspartate [cytosol] + H+ [cytosol] | several | - | WP_017754790.1 | -
Beta Alanine transport in via proton symport | Beta-Alanine [extracellular space] + H+ [extracellular space] -> Beta-Alanine [cytosol] + H+ [cytosol] | several | - | WP_017755467.1 | -
Calcium efflux  via ABC system | ATP [cytosol] + Calcium [cytosol] + H2O [cytosol] -> ADP [cytosol] + H+ [cytosol] + Phosphate [cytosol] + Calcium [extracellular space] | several | 3.6.3, 3.6.3.8 | WP_017754456.1 | -
Calcium transport inout via proton antiporter | Calcium [cytosol] + H+ [extracellular space] <-> H+ [cytosol] + Calcium [extracellular space] | several | - | WP_017754405.1 | -
Cadmium transport out via ABC system | ATP [cytosol] + Cadmium [cytosol] + H2O [cytosol] -> ADP [cytosol] + H+ [cytosol] + Phosphate [cytosol] + Cadmium [extracellular space] | several | 3.6.3.46 | WP_017754093.1 or WP_051023158.1 | -
Cadminum transport out via antiport | Cadmium [cytosol] + H+ [extracellular space] + Potassium [extracellular space] -> H+ [cytosol] + Potassium [cytosol] + Cadmium [extracellular space] | several | - | WP_017755160.1 | -
Citrate transport in via Ni complex | Citrate [extracellular space] + H+ [extracellular space] + Nickel [extracellular space] -> Citrate [cytosol] + H+ [cytosol] + Nickel [cytosol] | several | - | - | -
Cobalt transport via ABC system | ATP [cytosol] + H2O [cytosol] + Co2+ [extracellular space] -> ADP [cytosol] + Co2+ [cytosol] + H+ [cytosol] + Phosphate [cytosol] | several | - | WP_017754833.1 and WP_017754834.1 and WP_017754835.1 | -
Chromate transport out via proton antiport | H+ [extracellular space] + Chromate [cytosol] -> H+ [cytosol] + Chromate [extracellular space] | several | - | WP_017754669.1 | -
Cytosine transport in via proton symport | Cytosine [extracellular space] + H+ [extracellular space] -> Cytosine [cytosol] + H+ [cytosol] | several | - | WP_017755078.1 | -
Copper export via ATPase | ATP [cytosol] + Cu2+ [cytosol] + H2O [cytosol] -> ADP [cytosol] + H+ [cytosol] + Phosphate [cytosol] + Cu2+ [extracellular space] | several | 3.6.3.4 | WP_017754093.1 or WP_017756224.1 | -
Cytidine transport in via proton symport | Cytidine [extracellular space] + H+ [extracellular space] -> Cytidine [cytosol] + H+ [cytosol] | several | - | WP_017756723.1 | -
D-alanine transport via proton symport | D-Alanine [extracellular space] + H+ [extracellular space] <-> D-Alanine [cytosol] + H+ [cytosol] | several | - | WP_017754417.1 | -
Dihydroxyacetone transport via facilitated diffusion | Dihydroxyacetone [extracellular space] <-> Dihydroxyacetone [cytosol] | several | - | - | -
Dipeptide transport via ABC system  cgly | ATP [cytosol] + H2O [cytosol] + Cys-Gly [extracellular space] -> ADP [cytosol] + Cys-Gly [cytosol] + H+ [cytosol] + Phosphate [cytosol] | several | - | WP_017754632.1 and WP_017754633.1 and WP_017754634.1 and WP_017754635.1 | -
D-serine transport via proton symport | H+ [extracellular space] + D-Serine [extracellular space] <-> H+ [cytosol] + D-Serine [cytosol] | several | - | WP_017754417.1 | -
Ethanolamine transport inout via proton symport | Ethanolamine [extracellular space] + H+ [extracellular space] -> Ethanolamine [cytosol] + H+ [cytosol] | several | - | WP_017756233.1 | -
Iron (II) transport via ABC system | ATP [cytosol] + H2O [cytosol] + Fe2+ [extracellular space] -> ADP [cytosol] + Fe2+ [cytosol] + H+ [cytosol] + Phosphate [cytosol] | several | - | WP_017754596.1 or WP_017755946.1 or WP_017756742.1 | -
Iron (III) transport via ABC system | ATP [cytosol] + H2O [cytosol] + Fe3+ [extracellular space] -> ADP [cytosol] + Fe3+ [cytosol] + H+ [cytosol] + Phosphate [cytosol] | several | 3.6.3.30 | WP_017755430.1 and WP_017755431.1 and WP_017755432.1 | -
D-fructose transport via PEP:Pyr PTS | Phosphoenolpyruvate [cytosol] + D-Fructose [extracellular space] -> D-Fructose 1-phosphate [cytosol] + Pyruvate [cytosol] | several | - | - | -
Galactitol transport via PEP:Pyr PTS | Phosphoenolpyruvate [cytosol] + Galactitol [extracellular space] -> Galactitol 1-phosphate [cytosol] + Pyruvate [cytosol] | several | - | - | -
D-galacturonate transport via proton symport, reversible | D-Galacturonate [extracellular space] + H+ [extracellular space] <-> D-Galacturonate [cytosol] + H+ [cytosol] | several | - | WP_017753429.1 or WP_017753473.1 or WP_017754466.1 | -
D-glucuronate transport via proton symport, reversible | D-Glucuronate [extracellular space] + H+ [extracellular space] <-> D-Glucuronate [cytosol] + H+ [cytosol] | several | - | WP_017753429.1 or WP_017753473.1 or WP_017754466.1 | -
L-glutamate transport via ABC system | ATP [cytosol] + H2O [cytosol] + L-Glutamate [extracellular space] -> ADP [cytosol] + L-Glutamate [cytosol] + H+ [cytosol] + Phosphate [cytosol] | several | 3.6.3.21 | WP_017754415.1 and WP_017754416.1 | -
Na+/glutamate symport | L-Glutamate [extracellular space] + Sodium [extracellular space] -> L-Glutamate [cytosol] + Sodium [cytosol] | several | - | WP_017756405.1 | -
Glycine betaine transport via ABC system | ATP [cytosol] + H2O [cytosol] + Glycine betaine [extracellular space] -> ADP [cytosol] + Glycine betaine [cytosol] + H+ [cytosol] + Phosphate [cytosol] | several | - | WP_017754798.1 and WP_017754799.1 and WP_017754800.1 | -
Glycine betaine transport via proton symport, reversible | Glycine betaine [extracellular space] + H+ [extracellular space] <-> Glycine betaine [cytosol] + H+ [cytosol] | several | - | WP_017754760.1 | -
Hexadecanoate transport via proton symport | H+ [periplasm] + Hexadecanoate (n-C16:0) [periplasm] -> H+ [cytosol] + Hexadecanoate (n-C16:0) [cytosol] | several | - | WP_017756615.1 | -
Hexanesulfonate transport via ABC system | ATP [cytosol] + H2O [cytosol] + Hexanesulfonate [extracellular space] -> ADP [cytosol] + H+ [cytosol] + Phosphate [cytosol] + Hexanesulfonate [cytosol] | several | - | WP_017755374.1 and WP_017755376.1 and WP_017756186.1 | -
Mercury transport | Hg2+ [extracellular space] <-> Hg2+ [cytosol] | several | - | WP_017756223.1 | -
L histidine reversible transport via proton symport | H+ [extracellular space] + L-Histidine [extracellular space] <-> H+ [cytosol] + L-Histidine [cytosol] | several | - | WP_017755467.1 | -
Indoleacetaldehyde transport  extracellular | Indole 3 acetaldehyde [cytosol] <-> Indole 3 acetaldehyde [extracellular space] | several | - | - | -
L-isoleucine transport via ABC system | ATP [cytosol] + H2O [cytosol] + L-Isoleucine [extracellular space] -> ADP [cytosol] + H+ [cytosol] + L-Isoleucine [cytosol] + Phosphate [cytosol] | several | - | WP_017756676.1 and WP_017756707.1 and WP_017756708.1 and WP_017756709.1 and WP_017756710.1 | -
L isoleucine reversible transport via proton symport | H+ [extracellular space] + L-Isoleucine [extracellular space] <-> H+ [cytosol] + L-Isoleucine [cytosol] | several | - | WP_017756125.1 | -
Inositol transport in via proton symport | H+ [extracellular space] + Myo-Inositol [extracellular space] <-> H+ [cytosol] + Myo-Inositol [cytosol] | several | - | - | -
Potassium transport via uniport (facilitated diffusion) | Potassium [extracellular space] -> Potassium [cytosol] | several | - | WP_017756252.1 | -
L-leucine transport via ABC system | ATP [cytosol] + H2O [cytosol] + L-Leucine [extracellular space] -> ADP [cytosol] + H+ [cytosol] + L-Leucine [cytosol] + Phosphate [cytosol] | several | - | (WP_017754692.1 and WP_017756677.1 and WP_017756678.1 and WP_017756679.1 and WP_017756706.1) or (WP_017756676.1 and WP_017756707.1 and WP_017756708.1 and WP_017756709.1 and WP_017756710.1) | -
L leucine reversible transport via proton symport | H+ [extracellular space] + L-Leucine [extracellular space] <-> H+ [cytosol] + L-Leucine [cytosol] | several | - | WP_017756125.1 | -
L lysine transport out via proton antiport reversible | L-Lysine [cytosol] + H+ [extracellular space] -> H+ [cytosol] + L-Lysine [extracellular space] | several | - | WP_017754128.1 or WP_017755673.1 | -
Malate HNa lactate antiporter | L-Lactate [cytosol] + Sodium [cytosol] + 2 H+ [extracellular space] + L-Malate [extracellular space] -> 2 H+ [cytosol] + L-Malate [cytosol] + L-Lactate [extracellular space] + Sodium [extracellular space] | several | - | WP_017756315.1 | -
L malate reversible transport via proton symport | H+ [extracellular space] + L-Malate [extracellular space] <-> H+ [cytosol] + L-Malate [cytosol] | several | - | WP_017754790.1 | -
Malate transport via diffusion (periplasm to cytosol) | H+ [periplasm] + L-Malate [periplasm] <-> H+ [cytosol] + L-Malate [cytosol] | several | - | - | -
Maltose transport via ABC system | ATP [cytosol] + H2O [cytosol] + Maltose [extracellular space] -> ADP [cytosol] + H+ [cytosol] + Maltose [cytosol] + Phosphate [cytosol] | several | 3.6.3.19 | - | -
L-methionine transport via ABC system | ATP [cytosol] + H2O [cytosol] + L-Methionine [extracellular space] -> ADP [cytosol] + H+ [cytosol] + L-Methionine [cytosol] + Phosphate [cytosol] | several | - | WP_017756325.1 and WP_017756326.1 and WP_017756327.1 | -
L methionine S oxide transport via ABC system | ATP [cytosol] + H2O [cytosol] + L Methionine S oxide [extracellular space] -> ADP [cytosol] + H+ [cytosol] + Phosphate [cytosol] + L Methionine S oxide [cytosol] | several | - | WP_017756325.1 and WP_017756326.1 and WP_017756327.1 | -
Magnesium transport in/out via permease (no H+) | Magnesium [extracellular space] -> Magnesium [cytosol] | several | - | WP_017754655.1 or WP_017754982.1 | -
Manganese transport via ABC system | ATP [cytosol] + H2O [cytosol] + Mn2+ [extracellular space] -> ADP [cytosol] + H+ [cytosol] + Mn2+ [cytosol] + Phosphate [cytosol] | several | 3.6.3.35 | WP_017755870.1 or (WP_017753901.1 and WP_017753902.1) | -
Molybdate transport via ABC system | ATP [cytosol] + H2O [cytosol] + Molybdate [extracellular space] -> ADP [cytosol] + H+ [cytosol] + Molybdate [cytosol] + Phosphate [cytosol] | several | 3.6.3.29 | WP_017754599.1 and WP_017754600.1 and WP_017754601.1 | -
Methanesulfonate transport via ABC system | ATP [cytosol] + H2O [cytosol] + Methanesulfonate [extracellular space] -> ADP [cytosol] + H+ [cytosol] + Methanesulfonate [cytosol] + Phosphate [cytosol] | several | - | WP_017755374.1 and WP_017755376.1 and WP_017756186.1 | -
Ammonia ireversible transport (periplasm) | H+ [periplasm] + Ammonium [periplasm] -> H+ [cytosol] + Ammonium [cytosol] | several | - | WP_017755476.1 | -
Nitrite transport out via proton antiport | Nitrite [cytosol] + H+ [extracellular space] -> H+ [cytosol] + Nitrite [extracellular space] | several | - | WP_017755801.1 | -
Nitrate transport in via nitrite antiport | Nitrite [cytosol] + Nitrate [extracellular space] -> Nitrate [cytosol] + Nitrite [extracellular space] | several | - | WP_017755801.1 | -
L phenylalanine reversible transport via proton symport | H+ [extracellular space] + L-Phenylalanine [extracellular space] <-> H+ [cytosol] + L-Phenylalanine [cytosol] | several | - | WP_017755467.1 | -
Phosphate transport via ABC system | ATP [cytosol] + H2O [cytosol] + Phosphate [extracellular space] -> ADP [cytosol] + H+ [cytosol] + 2 Phosphate [cytosol] | several | 3.6.3.27 | WP_017755792.1 and WP_017755793.1 and WP_017755794.1 and WP_017755795.1 | -
Phosphate transport in/out via three Na+ symporter | 3 Sodium [extracellular space] + Phosphate [extracellular space] -> 3 Sodium [cytosol] + Phosphate [cytosol] | several | - | WP_017755835.1 or WP_034726727.1 | -
Putrescine transport via ABC system | ATP [cytosol] + H2O [cytosol] + Putrescine [extracellular space] -> ADP [cytosol] + H+ [cytosol] + Phosphate [cytosol] + Putrescine [cytosol] | several | 3.6.3.31 | WP_017755099.1 and WP_017755100.1 and WP_017755101.1 and WP_017755102.1 | -
Agmatine/putrescine antiporter (periplasm) | Putrescine [cytosol] + Agmatine [periplasm] <-> Agmatine [cytosol] + Putrescine [periplasm] | several | - | WP_017755467.1 | -
Riboflavin transport in via proton symport | H+ [extracellular space] + Riboflavin [extracellular space] -> H+ [cytosol] + Riboflavin [cytosol] | several | - | WP_017753463.1 | -
Sulfate transport in via proton symport | H+ [extracellular space] + Sulfate [extracellular space] -> H+ [cytosol] + Sulfate [cytosol] | several | - | WP_017753456.1 | -
Spermidine transport via ABC system | ATP [cytosol] + H2O [cytosol] + Spermidine [extracellular space] -> ADP [cytosol] + H+ [cytosol] + Phosphate [cytosol] + Spermidine [cytosol] | several | 3.6.3.31 | (WP_017755099.1 and WP_017755100.1 and WP_017755101.1 and WP_017755102.1) or (WP_017756702.1 and WP_017756703.1 and WP_017756704.1 and WP_017756705.1) | -
Sulfur diffusion | Sulfur [extracellular space] <-> Sulfur [cytosol] | several | - | none (spontaneous) | -
Taurine transport via ABC system | ATP [cytosol] + H2O [cytosol] + Taurine [extracellular space] -> ADP [cytosol] + H+ [cytosol] + Phosphate [cytosol] + Taurine [cytosol] | several | 3.6.3.36 | WP_017755374.1 and WP_017755376.1 and WP_017756186.1 | -
Thiamine transport via ABC system | ATP [cytosol] + H2O [cytosol] + Thiamin [extracellular space] -> ADP [cytosol] + H+ [cytosol] + Phosphate [cytosol] + Thiamin [cytosol] | several | - | - | -
Thymidine transport in via proton symport | H+ [extracellular space] + Thymidine [extracellular space] -> H+ [cytosol] + Thymidine [cytosol] | several | - | WP_017756723.1 | -
L tryptophan reversible transport via proton symport | H+ [extracellular space] + L-Tryptophan [extracellular space] <-> H+ [cytosol] + L-Tryptophan [cytosol] | several | - | WP_017754275.1 or WP_017755467.1 | -
L tyrosine reversible transport via proton symport | H+ [extracellular space] + L-Tyrosine [extracellular space] <-> H+ [cytosol] + L-Tyrosine [cytosol] | several | - | WP_017755467.1 | -
Uracil transport in via proton symport | H+ [extracellular space] + Uracil [extracellular space] -> H+ [cytosol] + Uracil [cytosol] | several | - | WP_017753656.1 | -
L-valine transport via ABC system | ATP [cytosol] + H2O [cytosol] + L-Valine [extracellular space] -> ADP [cytosol] + H+ [cytosol] + Phosphate [cytosol] + L-Valine [cytosol] | several | - | WP_017756676.1 and WP_017756707.1 and WP_017756708.1 and WP_017756709.1 and WP_017756710.1 | -
L valine reversible transport via proton symport | H+ [extracellular space] + L-Valine [extracellular space] <-> H+ [cytosol] + L-Valine [cytosol] | several | - | WP_017756125.1 | -
Xanthine transport in via proton symport | H+ [extracellular space] + Xanthine [extracellular space] -> H+ [cytosol] + Xanthine [cytosol] | several | - | WP_017754124.1 | -
Zinc transport out via antiport | Zinc [cytosol] + H+ [extracellular space] + Potassium [extracellular space] -> H+ [cytosol] + Potassium [cytosol] + Zinc [extracellular space] | several | - | WP_017755160.1 | -
Zinc transport via ABC system | ATP [cytosol] + H2O [cytosol] + Zinc [extracellular space] -> ADP [cytosol] + H+ [cytosol] + Phosphate [cytosol] + Zinc [cytosol] | several | 3.6.3.5 | WP_017755870.1 or (WP_017753901.1 and WP_017753902.1) | -

Subsystem: Transport